Pathway: hypermethioninemia pathway
Species: Rattus rattus
Database: Rat Genome Database Pathway Ontology annotations
Description: An inborn metabolic disorder resulting from alterations in the methionine cycle/metabolic pathway.
Identifier: PW:0001868
Synonyms: isolated persistent hypermethioninemia pathway; MAT deficiency pathway; MAT I/III deficiency pathway; methionine adenosyltransferase deficiency pathway; methionine adenosyltransferase I/III deficiency pathway
Parent terms: is a inborn error of amino acid metabolism pathway
Evidence codes: ISO sequence orthology

Genes annotated directly: ISO from SMPDB (17):
- Bhmt (betaine--homocysteine S-methyltransferase)
- Chdh (choline dehydrogenase)
- Mtfmt (mitochondrial methionyl-tRNA formyltransferase)
- Mtr (5-methyltetrahydrofolate-homocysteine methyltransferase)
- Amd1 (adenosylmethionine decarboxylase 1)
- Cbs (cystathionine beta-synthase)
- Msrb3 (methionine sulfoxide reductase B3)
- Mthfr (methylenetetrahydrofolate reductase)
- Cth (cystathionine gamma-lyase)
- Mat2b (methionine adenosyltransferase 2 non-catalytic beta subunit)
- Msrb2 (methionine sulfoxide reductase B2)
- Il4i1 (interleukin 4 induced 1)
- Mars1 (methionyl-tRNA synthetase 1)
- Ahcy (adenosylhomocysteinase)
- Dnmt1 (DNA methyltransferase 1)
- Srm (spermidine synthase)
- Mtap (methylthioadenosine phosphorylase)
